UMP biosynthesis via de novo pathway in Schumannella luteola

Class: Pyrimidine metabolism. Proteins placed by automatic annotation (unreviewed entries).

Sub-pathway: (S)-dihydroorotate from bicarbonate
Step 1 of 3: carbamoyl-phosphate synthase (glutamine-hydrolyzing) (EC 6.3.5.5); glutaminase (EC 3.5.1.2). Genes: carA (BJ979_002683, A0A852YJC3)
  hydrogencarbonate + L-glutamine + 2 ATP + H2O = carbamoyl phosphate + L-glutamate + 2 ADP + phosphate + 2 H(+) [RHEA:18633]
  L-glutamine + H2O = L-glutamate + NH4(+) [RHEA:15889]
Step 1 of 3: carbamoyl-phosphate synthase (glutamine-hydrolyzing) (EC 6.3.5.5); carbamoyl-phosphate synthase (ammonia) (EC 6.3.4.16). Genes: carB (BJ979_002682, A0A852YAS0)
  hydrogencarbonate + L-glutamine + 2 ATP + H2O = carbamoyl phosphate + L-glutamate + 2 ADP + phosphate + 2 H(+) [RHEA:18633]
  hydrogencarbonate + NH4(+) + 2 ATP = carbamoyl phosphate + 2 ADP + phosphate + 2 H(+) [RHEA:18029]
Step 2 of 3: aspartate carbamoyltransferase (EC 2.1.3.2). Genes: pyrB (BJ979_002686, A0A852YFI6)
  carbamoyl phosphate + L-aspartate = N-carbamoyl-L-aspartate + phosphate + H(+) [RHEA:20013]
Step 3 of 3: dihydroorotase (EC 3.5.2.3). Genes: pyrC (BJ979_002685, A0A852YQR7)
  (S)-dihydroorotate + H2O = N-carbamoyl-L-aspartate + H(+) [RHEA:24296]

Sub-pathway: orotate from (S)-dihydroorotate (quinone route)
Step 1 of 1: dihydroorotate dehydrogenase (quinone) (EC 1.3.5.2). Genes: pyrD (BJ979_002738, A0A852YEB2)
  (S)-dihydroorotate + a quinone = orotate + a quinol [RHEA:30187]

Sub-pathway: UMP from orotate
Step 1 of 2: orotate phosphoribosyltransferase (EC 2.4.2.10). Genes: pyrE (BJ979_000867, A0A852YAL6)
  orotidine 5'-phosphate + diphosphate = orotate + 5-phospho-alpha-D-ribose 1-diphosphate [RHEA:10380]
Step 2 of 2: orotidine-5'-phosphate decarboxylase (EC 4.1.1.23). Genes: BJ979_002681 (A0A852YS24)
  orotidine 5'-phosphate + H(+) = UMP + CO2 [RHEA:11596]
